Inositol phosphate metabolism in unclassified Ruminococcaceae (metagenomic species pangenome msp_0669)
Subsystem of Gut microbiome atlas model msp_0669, a genome-scale metabolic model of unclassified Ruminococcaceae (metagenomic species pangenome msp_0669). It holds 3 reactions.
The model file names no subsystems; reactions are grouped by the subsystem or pathway that their identifiers have in BiGG, VMH, KEGG or MetaCyc, so a group may be only a fragment of its pathway.

- H2O + Inositol 1-phosphate => Phosphate + H+ + L-Inositol in the cytosol. myo-Inositol 1-phosphate phosphahydrolase (EC 3.1.3.25), no gene assigned.
- H2O + Inositol 4-phosphate => Phosphate + H+ + L-Inositol in the cytosol. myo-Inositol 4-phosphate phosphahydrolase (EC 3.1.3.25), no gene assigned.
- 2-Inosose => H2O + DKDI in the cytosol. 2,4,6/3,5-Pentahydroxycyclohexanone hydro-lyase (EC 4.2.1.44), no gene assigned.